Pathway: Selenocompound metabolism - Sporosarcina thermotolerans
KEGG pathway stho00450
Organism: Sporosarcina thermotolerans (Prokaryotes > Bacteria > Bacilli > Sporosarcina)
Projected from a reference pathway through KEGG orthologs, so not all of it need apply to this organism.
Only part of this genome's gene assignments is listed here.
Class: Metabolism > Metabolism of other amino acids

Reactions:
* L-Selenocysteine => L-Alanine + Hydrogen selenide. L-Selenocysteine + Reduced acceptor <=> Hydrogen selenide + L-Alanine + Acceptor (R03599, EC 4.4.1.16). Catalysed by cysteine desulfurase / selenocysteine lyase: QNH10_09685.
* Hydrogen selenide => Selenophosphoric acid. ATP + Hydrogen selenide + H2O <=> AMP + Selenophosphoric acid + Orthophosphate (R03595, EC 2.7.9.3). Catalysed by selenide, water dikinase: selD (QNH10_13870).
* Selenate => Adenylyl selenate. ATP + Selenate <=> Diphosphate + Adenylyl selenate (R04929, EC 2.7.7.4). Catalysed by sulfate adenylyltransferase: QNH10_06490.
* L-Selenocysteine => L-Selenocystathionine. O-Phosphorylhomoserine + L-Selenocysteine <=> L-Selenocystathionine + Orthophosphate (R04944, EC 2.5.1.48). Catalysed by cystathionine gamma-synthase: QNH10_06530.
* L-Selenocystathionine => Selenohomocysteine. L-Selenocystathionine + H2O <=> Selenohomocysteine + Ammonia + Pyruvate (R04941, EC 4.4.1.13). Catalysed by cysteine-S-conjugate beta-lyase: QNH10_16785.
* Selenohomocysteine => L-Selenomethionine. Selenohomocysteine + 5-Methyltetrahydropteroyltri-L-glutamate <=> L-Selenomethionine + Tetrahydropteroyltri-L-glutamate (R09365, EC 2.1.1.13). Catalysed by methionine synthase / methylenetetrahydrofolate reductase (NADH): QNH10_04105.
* L-Selenomethionine => Methaneselenol. L-Selenomethionine + H2O <=> Methaneselenol + Ammonia + 2-Oxobutanoate (R04770, EC 4.4.1.11). Catalysed by methionine-gamma-lyase: megL (QNH10_16760), QNH10_19090.
* L-Selenomethionine => Selenomethionyl-tRNA(Met). ATP + L-Selenomethionine + tRNA(Met) <=> AMP + Diphosphate + Selenomethionyl-tRNA(Met) (R04773, EC 6.1.1.10). Catalysed by methionyl-tRNA synthetase: metG (QNH10_01495).
* L-Selenocysteine => L-Selenocystathionine. O-Succinyl-L-homoserine + L-Selenocysteine <=> L-Selenocystathionine + Succinate (R04946, EC 2.5.1.48). Catalysed by cystathionine gamma-synthase: QNH10_06530.
* Selenite => Hydrogen selenide. Hydrogen selenide + 3 NADP+ + 3 H2O <=> Selenite + 3 NADPH + 5 H+ (R03596, EC 1.8.1.9). Catalysed by thioredoxin reductase (NADPH): trxB (QNH10_08170).
* Methylselenic acid => Methaneselenol. 2 NADPH + 2 H+ + Methylselenic acid <=> 2 NADP+ + 2 H2O + Methaneselenol (R09372, EC 1.8.1.9). Catalysed by thioredoxin reductase (NADPH): trxB.
